Organism: Roseibium marinum. Proteins placed by automatic annotation (unreviewed entries).

Sub-pathway: L-serine from 3-phospho-D-glycerate
Step 1 of 3: phosphoglycerate dehydrogenase (EC 1.1.1.95); 2-oxoglutarate reductase (EC 1.1.1.399). Genes: CLV41_1134 (A0A2S3ULK8)
  (2R)-3-phosphoglycerate + NAD(+) = 3-phosphooxypyruvate + NADH + H(+) [RHEA:12641]
  (R)-2-hydroxyglutarate + NAD(+) = 2-oxoglutarate + NADH + H(+) [RHEA:49612]
Step 2 of 3: phosphoserine transaminase (EC 2.6.1.52). Genes: CLV41_1133 (A0A2S3UL39)
  O-phospho-L-serine + 2-oxoglutarate = 3-phosphooxypyruvate + L-glutamate [RHEA:14329]
Step 3 of 3: phosphoserine phosphatase (EC 3.1.3.3). Genes: CLV41_11295 (A0A2S3ULX2)
  O-phospho-L-serine + H2O = L-serine + phosphate [RHEA:21208]
  O-phospho-D-serine + H2O = D-serine + phosphate [RHEA:24873]

Pathway: L-serine biosynthesis (amino-acid biosynthesis) in Roseibium marinum.
